Pathway: Selenocompound metabolism - Rhinichthys klamathensis goyatoka (western speckled dace)
KEGG pathway rkg00450
Organism: Rhinichthys klamathensis goyatoka (western speckled dace) (Eukaryotes > Animals > Fishes > Cypriniformes)
The steps and any description are KEGG's general ones. This genome's genes are matched to them by orthology.
Class: Metabolism > Metabolism of other amino acids

Reactions:
L-Selenocysteine => L-Alanine + Hydrogen selenide. L-Selenocysteine + Reduced acceptor <=> Hydrogen selenide + L-Alanine + Acceptor (R03599, EC 4.4.1.16). Catalysed by selenocysteine lyase: scly (130081285).
Hydrogen selenide => Selenophosphoric acid. ATP + Hydrogen selenide + H2O <=> AMP + Selenophosphoric acid + Orthophosphate (R03595, EC 2.7.9.3). Catalysed by selenide, water dikinase: sephs3 (130081707), sephs1 (130085425).
O-Phosphoseryl-tRNA(Sec) + Selenophosphoric acid => L-Selenocysteinyl-tRNA(Sec). O-Phosphoseryl-tRNA(Sec) + Selenophosphoric acid + H2O <=> L-Selenocysteinyl-tRNA(Sec) + 2 Orthophosphate (R08224, EC 2.9.1.2). Catalysed by O-phospho-L-seryl-tRNASec:L-selenocysteinyl-tRNA synthase: sepsecs (130090456).
Selenate => Adenylyl selenate. ATP + Selenate <=> Diphosphate + Adenylyl selenate (R04929, EC 2.7.7.4). Catalysed by 3'-phosphoadenosine 5'-phosphosulfate synthase: papss2b (130086844), papss1 (130087307), papss2a (130097448).
Se-Methyl-L-selenocysteine => Methaneselenol. Se-Methyl-L-selenocysteine + H2O <=> Pyruvate + Ammonia + Methaneselenol (R09366, EC 4.4.1.1, 4.4.1.13). Catalysed by kynurenine---oxoglutarate transaminase / cysteine-S-conjugate beta-lyase / glutamine---phenylpyruvate transaminase: kyat1 (130078299), 130081262; cystathionine gamma-lyase: cth (130087592), 130087593.
Se-Methyl-L-selenocysteine => Methylselenopyruvate. Se-Methyl-L-selenocysteine + 4-Methylthio-2-oxobutanoic acid <=> Methylselenopyruvate + L-Methionine (R09373, EC 2.6.1.-). Catalysed by kynurenine---oxoglutarate transaminase / cysteine-S-conjugate beta-lyase / glutamine---phenylpyruvate transaminase: kyat1, 130081262.
L-Selenocystathionine => Selenohomocysteine. L-Selenocystathionine + H2O <=> Selenohomocysteine + Ammonia + Pyruvate (R04941, EC 4.4.1.13). Catalysed by kynurenine---oxoglutarate transaminase / cysteine-S-conjugate beta-lyase / glutamine---phenylpyruvate transaminase: kyat1, 130081262.
Selenohomocysteine => L-Selenomethionine. Selenohomocysteine + 5-Methyltetrahydropteroyltri-L-glutamate <=> L-Selenomethionine + Tetrahydropteroyltri-L-glutamate (R09365, EC 2.1.1.13). Catalysed by 5-methyltetrahydrofolate--homocysteine methyltransferase: mtr (130069720).
L-Selenomethionine => Methaneselenol. L-Selenomethionine + H2O <=> Methaneselenol + Ammonia + 2-Oxobutanoate (R04770, EC 4.4.1.1). Catalysed by cystathionine gamma-lyase: cth, 130087593.
L-Selenomethionine => Selenomethionyl-tRNA(Met). ATP + L-Selenomethionine + tRNA(Met) <=> AMP + Diphosphate + Selenomethionyl-tRNA(Met) (R04773, EC 6.1.1.10). Catalysed by methionyl-tRNA synthetase: 130079651.
Selenite => Hydrogen selenide. Hydrogen selenide + 3 NADP+ + 3 H2O <=> Selenite + 3 NADPH + 5 H+ (R03596, EC 1.8.1.9). Catalysed by thioredoxin reductase (NADPH): 130076025, txnrd3 (130076479).
L-Seryl-tRNA(Sec) => O-Phosphoseryl-tRNA(Sec). L-Seryl-tRNA(Sec) + ATP <=> O-Phosphoseryl-tRNA(Sec) + ADP (R08223, EC 2.7.1.164). Catalysed by O-phosphoseryl-tRNA(Sec) kinase: pstk (130069719).
Methylselenic acid => Methaneselenol. 2 NADPH + 2 H+ + Methylselenic acid <=> 2 NADP+ + 2 H2O + Methaneselenol (R09372, EC 1.8.1.9). Catalysed by thioredoxin reductase (NADPH): 130076025, txnrd3.
